Organism: Triticum turgidum
Source: MapMan bin assignment (PLAZA 5.0)

Chromatin condensation (21):
TRITD7Bv1G046020, TRITD1Bv1G176690, TRITD1Bv1G024680, TRITD5Bv1G146200, TRITD4Bv1G027390, TRITD7Av1G070150, TRITD2Av1G088370, TRITD2Av1G036800, TRITD4Av1G176220, TRITD5Av1G233340, TRITD6Av1G191350, TRITD6Bv1G182430, TRITD2Bv1G093200, TRITD1Av1G021600, TRITD5Bv1G232770, TRITD3Av1G124200, TRITD1Av1G187810, TRITD3Bv1G217510, TRITD2Bv1G046930, TRITD3Av1G230880, TRITD3Bv1G112120

Chromosome segregation (45):
TRITD1Av1G005590, TRITD1Av1G038700, TRITD1Av1G184440, TRITD1Av1G187750, TRITD1Bv1G006930, TRITD1Bv1G051340, TRITD1Bv1G172700, TRITD1Bv1G172800, TRITD1Bv1G176610, TRITD2Av1G095370, TRITD2Av1G161700, TRITD2Av1G161740, TRITD2Av1G191290, TRITD2Av1G206600, TRITD2Bv1G096090, TRITD2Bv1G136300, TRITD2Bv1G136340, TRITD2Bv1G157400, TRITD2Bv1G170360, TRITD3Av1G104380, TRITD3Av1G147630, TRITD3Av1G150230, TRITD3Av1G284420, TRITD3Bv1G102610, TRITD3Bv1G131110,
TRITD3Bv1G133110, TRITD3Bv1G279860, TRITD5Av1G155080, TRITD5Av1G233930, TRITD5Av1G235200, TRITD5Av1G235650, TRITD5Bv1G204190, TRITD5Bv1G233600, TRITD5Bv1G234450, TRITD5Bv1G235070, TRITD6Av1G027170, TRITD6Av1G037150, TRITD6Av1G145600, TRITD6Av1G212000, TRITD6Bv1G040650, TRITD6Bv1G050170, TRITD6Bv1G133300, TRITD6Bv1G207940, TRITD7Av1G266370, TRITD7Bv1G218740

Metaphase to anaphase transition (41):
TRITD5Av1G245460 TRITD6Bv1G157270 TRITD6Bv1G116350 TRITD7Bv1G164460 TRITD3Av1G283100 TRITD6Av1G021890 TRITD3Bv1G080860 TRITD4Av1G029390 TRITD3Av1G091650 TRITD4Bv1G116920 TRITD7Bv1G217750 TRITD6Av1G018240 TRITD2Bv1G166990 TRITD2Bv1G171010 TRITD1Bv1G219440 TRITD2Av1G203340 TRITD1Bv1G047780 TRITD5Bv1G114450 TRITD2Bv1G215180 TRITD6Av1G124080 TRITD4Bv1G140110 TRITD7Av1G214810 TRITD6Bv1G201610 TRITD3Bv1G005650 TRITD1Bv1G136260
TRITD5Av1G008180 TRITD7Av1G048940 TRITD5Av1G162090 TRITD5Av1G193730 TRITD5Bv1G153820 TRITD6Av1G116850 TRITD1Av1G035670 TRITD2Av1G207360 TRITD6Av1G160170 TRITD3Bv1G093360 TRITD4Bv1G194410 TRITD1Av1G144190 TRITD6Bv1G212600 TRITD2Av1G253060 TRITD3Bv1G278840 TRITD5Av1G135660

Sister chromatid separation (69):
TRITD1Av1G088510, TRITD3Bv1G220550, TRITD5Bv1G165350, TRITD6Bv1G075320, TRITD2Av1G214910, TRITD7Av1G142620, TRITD4Av1G021570, TRITD2Bv1G177070, TRITD6Bv1G210200, TRITD1Bv1G133450, TRITD6Av1G197090, TRITD4Av1G039010, TRITD3Bv1G214200, TRITD2Av1G160570, TRITD2Bv1G135960, TRITD3Av1G230390, TRITD5Av1G108400, TRITD4Bv1G024120, TRITD7Bv1G198160, TRITD5Bv1G202380, TRITD1Av1G222170, TRITD2Bv1G172200, TRITD6Bv1G190860, TRITD7Bv1G051450, TRITD5Bv1G090250,
TRITD4Bv1G131620, TRITD2Av1G207840, TRITD2Av1G213900, TRITD2Bv1G129320, TRITD3Av1G212080, TRITD4Bv1G011590, TRITD1Bv1G090400, TRITD1Av1G110220, TRITD1Bv1G223170, TRITD6Av1G069950, TRITD1Bv1G108460, TRITD6Bv1G062060, TRITD5Av1G206150, TRITD7Av1G075810, TRITD2Av1G068800, TRITD2Bv1G095800, TRITD3Av1G227040, TRITD2Bv1G179090, TRITD4Av1G086860, TRITD3Bv1G216020, TRITD3Bv1G067210, TRITD7Bv1G105640, TRITD4Bv1G064780, TRITD4Av1G194590, TRITD5Av1G174930,
TRITD6Av1G212940, TRITD2Bv1G221380, TRITD6Av1G049290, TRITD2Av1G094570, TRITD4Av1G244650, TRITD2Av1G258810, TRITD7Av1G249470, TRITD6Av1G149020, TRITD5Bv1G165370, TRITD1Av1G225400, TRITD1Av1G139930, TRITD2Av1G163860, TRITD2Bv1G172800, TRITD3Bv1G194490, TRITD6Bv1G130750, TRITD2Bv1G074750, TRITD2Av1G146870, TRITD1Bv1G219610, TRITD3Av1G232640

Meiotic recombination (150):
TRITD5Bv1G018000, TRITD2Bv1G086410, TRITD2Av1G206230, TRITD6Bv1G196160, TRITD5Av1G204510, TRITD2Bv1G160450, TRITD2Bv1G025530, TRITD1Bv1G105100, TRITD7Av1G232930, TRITD4Av1G228260, TRITD7Av1G199530, TRITD4Bv1G007940, TRITD2Av1G276150, TRITD4Bv1G012950, TRITD3Bv1G222230, TRITD7Av1G116780, TRITD5Bv1G200390, TRITD3Bv1G051460, TRITD2Bv1G141670, TRITD3Av1G233600, TRITD6Bv1G090660, TRITD3Av1G079690, TRITD2Bv1G143800, TRITD4Bv1G178070, TRITD2Bv1G159700,
TRITD3Av1G116210, TRITD4Bv1G199710, TRITD2Bv1G245540, TRITD5Bv1G175030, TRITD2Bv1G067270, TRITD2Bv1G158220, TRITD3Bv1G107080, TRITD5Bv1G159710, TRITD5Bv1G038320, TRITD4Av1G191720, TRITD2Bv1G120300, TRITD4Av1G072030, TRITD2Av1G193830, TRITD3Av1G029880, TRITD2Bv1G168680, TRITD2Av1G170670, TRITD1Av1G042780, TRITD2Av1G006970, TRITD4Bv1G105210, TRITD7Bv1G119170, TRITD2Av1G161440, TRITD3Av1G266320, TRITD4Bv1G035000, TRITD6Av1G140050, TRITD7Av1G161150,
TRITD7Bv1G146720, TRITD5Av1G167820, TRITD3Bv1G089260, TRITD2Bv1G240080, TRITD2Bv1G005050, TRITD7Bv1G113540, TRITD2Bv1G068560, TRITD6Av1G037130, TRITD7Av1G174790, TRITD3Bv1G246420, TRITD1Av1G188720, TRITD4Bv1G166850, TRITD3Bv1G034480, TRITD5Av1G018080, TRITD4Av1G219870, TRITD2Bv1G008820, TRITD3Av1G086400, TRITD4Av1G159460, TRITD4Bv1G014750, TRITD7Bv1G182330, TRITD7Av1G085580, TRITD2Av1G135760, TRITD3Av1G094460, TRITD6Bv1G225080, TRITD4Bv1G148680,
TRITD5Av1G051120, TRITD7Bv1G012800, TRITD1Av1G031620, TRITD4Av1G021300, TRITD2Bv1G151380, TRITD6Bv1G137010, TRITD7Av1G279400, TRITD7Av1G039400, TRITD7Bv1G170120, TRITD5Av1G185480, TRITD6Av1G152710, TRITD2Av1G276100, TRITD4Av1G199090, TRITD7Av1G085490, TRITD7Av1G152830, TRITD3Bv1G260800, TRITD7Av1G251800, TRITD2Bv1G240130, TRITD5Bv1G186480, TRITD7Bv1G060180, TRITD1Av1G104420, TRITD1Av1G210860, TRITD2Av1G185050, TRITD7Bv1G131650, TRITD2Av1G280020,
TRITD3Av1G248110, TRITD2Av1G056320, TRITD6Av1G201000, TRITD7Av1G221100, TRITD2Av1G193850, TRITD2Av1G058050, TRITD5Av1G113910, TRITD5Bv1G240560, TRITD4Bv1G042700, TRITD5Bv1G046960, TRITD6Av1G113310, TRITD5Bv1G056690, TRITD5Bv1G144960, TRITD1Bv1G007700, TRITD5Bv1G107300, TRITD5Av1G127720, TRITD3Bv1G085760, TRITD4Av1G007250, TRITD5Av1G073320, TRITD5Bv1G082900, TRITD6Av1G106930, TRITD3Bv1G094600, TRITD2Av1G004190, TRITD5Av1G250080, TRITD2Bv1G136030,
TRITD2Av1G195990, TRITD3Av1G025750, TRITD5Av1G101960, TRITD1Av1G006420, TRITD4Av1G173070, TRITD5Bv1G184240, TRITD3Av1G042990, TRITD2Av1G174470, TRITD1Bv1G046960, TRITD1Bv1G040390, TRITD5Av1G042900, TRITD5Av1G193560, TRITD5Bv1G094670, TRITD7Av1G251700, TRITD7Bv1G086770, TRITD1Bv1G177460, TRITD6Bv1G138890, TRITD6Bv1G050130, TRITD2Av1G019430, TRITD6Av1G224960, TRITD2Av1G205630, TRITD5Av1G192190, TRITD5Bv1G167480, TRITD4Av1G171480, TRITD5Av1G178410

MapMan bin: Cell cycle organisation > mitosis and meiosis
Identifier: 13.3
Parent bin: Cell cycle organisation
Child terms with annotated genes: Cell cycle organisation > mitosis and meiosis > chromatin condensation (21); Cell cycle organisation > mitosis and meiosis > chromosome segregation (45); Cell cycle organisation > mitosis and meiosis > metaphase to anaphase transition (41); Cell cycle organisation > mitosis and meiosis > sister chromatid separation (69); Cell cycle organisation > mitosis and meiosis > meiotic recombination (150)
